Organism: Ramlibacter tataouinensis TTB310, genome GCF_000215705.1 (Betaproteobacteria); 6 of 8 orthologous groups of one pathway present.

- PlsC, 1-acyl-sn-glycerol-3-phosphate acyltransferase (COG0204; EC 2.3.1.51): RTA_RS01320 (WP_143762877.1, 269 aa), RTA_RS02850 (WP_013899868.1, 257 aa), RTA_RS17425 (WP_013902750.1, 245 aa), RTA_RS18610 (WP_013902978.1, 647 aa)
- CdsA, CDP-diglyceride synthetase (COG0575; EC 2.7.7.41): RTA_RS08965 (WP_013901070.1, 281 aa)
- Cls, Phosphatidylserine/phosphatidylglycerophosphate/cardiolipin synthase (COG1502; EC 2.7.8.8): RTA_RS00205 (WP_013899335.1, 436 aa), RTA_RS02745 (WP_013899852.1, 574 aa), RTA_RS06765 (WP_013900641.1, 500 aa), RTA_RS08700 (WP_013901018.1, 420 aa), RTA_RS12995 (WP_013901869.1, 419 aa), RTA_RS15910 (WP_013902452.1, 404 aa)
- Psd, Phosphatidylserine decarboxylase (COG0688; EC 4.1.1.65): RTA_RS17715 (WP_013902807.1, 287 aa)
- PgsA, Phosphatidylglycerophosphate synthase (COG0558; EC 2.7.8.5): RTA_RS12550 (WP_013901780.1, 188 aa)
- PgpA, Phosphatidylglycerophosphatase A (COG1267; EC 3.1.3.27): RTA_RS18430 (WP_013902945.1, 179 aa)
Not found in this genome: PlsB (COG2937), PgpB (COG0671)

Pathway or system: Phospholipid biosynthesis.
